A KEGG organism pathway
Organism: Xanthomonas hyacinthi (Prokaryotes > Bacteria > other Gammaproteobacteria > Xanthomonas)
Genes are placed on KEGG's reference pathway by orthology. The organism may not use every step.
Only part of this genome's gene assignments is listed here.

## Reaction sequence 1 (genes listed for only part of it)
(1) 5-Phospho-alpha-D-ribose 1-diphosphate <=> 1-(5-Phospho-D-ribosyl)-ATP. 1-(5-Phospho-D-ribosyl)-ATP + Diphosphate <=> ATP + 5-Phospho-alpha-D-ribose 1-diphosphate (R01071, EC 2.4.2.17). Catalysed by ATP phosphoribosyltransferase: FZ025_00300.
(2) 1-(5-Phospho-D-ribosyl)-ATP => Phosphoribosyl-AMP. Reaction R04035.
(3) Phosphoribosyl-AMP => 5-(5-Phospho-D-ribosylaminoformimino)-1-(5-phosphoribosyl)-imidazole-4-carboxamide. Reaction R04037.
(4) 5-(5-Phospho-D-ribosylaminoformimino)-1-(5-phosphoribosyl)-imidazole-4-carboxamide <=> N-(5'-Phospho-D-1'-ribulosylformimino)-5-amino-1-(5''-phospho-D-ribosyl)-4-imidazolecarboxamide (R04640, EC 5.3.1.16). Catalysed by phosphoribosylformimino-5-aminoimidazole carboxamide ribotide isomerase: hisA (FZ025_00275).
(5) N-(5'-Phospho-D-1'-ribulosylformimino)-5-amino-1-(5''-phospho-D-ribosyl)-4-imidazolecarboxamide => D-erythro-1-(Imidazol-4-yl)glycerol 3-phosphate. N-(5'-Phospho-D-1'-ribulosylformimino)-5-amino-1-(5''-phospho-D-ribosyl)-4-imidazolecarboxamide + L-Glutamine <=> D-erythro-1-(Imidazol-4-yl)glycerol 3-phosphate + 1-(5'-Phosphoribosyl)-5-amino-4-imidazolecarboxamide + L-Glutamate (R04558, EC 4.3.2.10). Catalysed by imidazole glycerol-phosphate synthase subunit HisF: hisF (FZ025_00270); imidazole glycerol-phosphate synthase subunit HisH: hisH (FZ025_00280).
(6) D-erythro-1-(Imidazol-4-yl)glycerol 3-phosphate => 3-(Imidazol-4-yl)-2-oxopropyl phosphate. D-erythro-1-(Imidazol-4-yl)glycerol 3-phosphate <=> 3-(Imidazol-4-yl)-2-oxopropyl phosphate + H2O (R03457, EC 4.2.1.19). Catalysed by imidazoleglycerol-phosphate dehydratase / histidinol-phosphatase: hisB (FZ025_00285).
(7) 3-(Imidazol-4-yl)-2-oxopropyl phosphate <=> L-Histidinol phosphate. L-Histidinol phosphate + 2-Oxoglutarate <=> 3-(Imidazol-4-yl)-2-oxopropyl phosphate + L-Glutamate (R03243, EC 2.6.1.9). Catalysed by histidinol-phosphate aminotransferase: FZ025_00290, FZ025_04930, FZ025_13080.
(8) L-Histidinol phosphate => L-Histidinol. L-Histidinol phosphate + H2O <=> L-Histidinol + Orthophosphate (R03013, EC 3.1.3.15). Catalysed by imidazoleglycerol-phosphate dehydratase / histidinol-phosphatase: hisB.
(9) L-Histidinol => L-Histidinal. L-Histidinol + NAD+ <=> L-Histidinal + NADH + H+ (R03012, EC 1.1.1.23). Catalysed by histidinol dehydrogenase: hisD (FZ025_00295).
(10) L-Histidinal => L-Histidine. L-Histidinal + H2O + NAD+ <=> L-Histidine + NADH + H+ (R01163, EC 1.1.1.23). Catalysed by histidinol dehydrogenase: hisD.

## Reaction sequence 2 (genes listed for only part of it)
(1) L-Histidine => Urocanate. L-Histidine <=> Urocanate + Ammonia (R01168, EC 4.3.1.3). Catalysed by histidine ammonia-lyase: hutH (FZ025_01485).
(2) Urocanate => 4-Imidazolone-5-propanoate. Reaction R02914.
(3) 4-Imidazolone-5-propanoate => N-Formimino-L-glutamate. Reaction R02288.
(4) N-Formimino-L-glutamate => N-Formyl-L-glutamate. N-Formimino-L-glutamate + H2O <=> N-Formyl-L-glutamate + Ammonia (R02286, EC 3.5.3.13). Catalysed by formimidoylglutamate deiminase: FZ025_01475.
(5) N-Formyl-L-glutamate => L-Glutamate. N-Formyl-L-glutamate + H2O <=> Formate + L-Glutamate (R00525, EC 3.5.1.68). Catalysed by N-formylglutamate deformylase: hutG (FZ025_01490).

## Further reactions
- L-Histidine => Hercynine. L-Histidine + 3 S-Adenosyl-L-methionine + H+ <=> Hercynine + 3 S-Adenosyl-L-homocysteine (R01169, EC 2.1.1.44). Catalysed by L-histidine Nalpha-methyltransferase: egtD (FZ025_04615).
- Imidazole-4-acetaldehyde => Imidazole-4-acetate. Imidazole-4-acetaldehyde + NAD+ + H2O <=> Imidazole-4-acetate + NADH + H+ (R04065, EC 1.2.1.3). Catalysed by aldehyde dehydrogenase (NAD+): FZ025_17480.
- N-Methylhistamine => Methylimidazole acetaldehyde. N-Methylhistamine + H2O + Oxygen <=> Methylimidazole acetaldehyde + Ammonia + Hydrogen peroxide (R04674, EC 1.4.3.4). Catalysed by monoamine oxidase: FZ025_13065.

This pathway is Histidine metabolism - Xanthomonas hyacinthi.
KEGG pathway xhy00340
Class: Metabolism > Amino acid metabolism

## Modules complete in this genome
- Histidine biosynthesis, PRPP => histidine (M00026)
- Histidine degradation, histidine => N-formiminoglutamate => glutamate (M00045)
